Urea cycle in Lates calcarifer

Class: Nitrogen metabolism. Proteins placed by automatic annotation (unreviewed entries).

Sub-pathway: (N(omega)-L-arginino)succinate from L-aspartate and L-citrulline
Step 1 of 1: argininosuccinate synthase (EC 6.3.4.5). Genes: ASS1 (A0A4W6CWP2)
  L-citrulline + L-aspartate + ATP = 2-(N(omega)-L-arginino)succinate + AMP + diphosphate + H(+) [RHEA:10932]

Sub-pathway: L-ornithine and urea from L-arginine
Step 1 of 1: arginase (EC 3.5.3.1). Genes: ARG1 (A0A4W6CFP1), ARG2 (A0A4W6FDV5)
  L-arginine + H2O = urea + L-ornithine [RHEA:20569]

Not placed at a step:
Other members. Genes: OTC (A0A4W6FI94)
